MapMan bin: Solute transport > carrier-mediated transport > DMT superfamily
Species: Eucalyptus grandis
Database: MapMan bin assignment (PLAZA 5.0)
Identifier: 24.2.1
Parent bin: Solute transport > carrier-mediated transport
Child terms with annotated genes: Solute transport > carrier-mediated transport > DMT superfamily > NST-TPT group (47); Solute transport > carrier-mediated transport > DMT superfamily > nucleobase cation transporter (UPS) (3); Solute transport > carrier-mediated transport > DMT superfamily > glutathione transporter (CLT) (2); Solute transport > carrier-mediated transport > DMT superfamily > solute transporter (NIPA) (8); Solute transport > carrier-mediated transport > DMT superfamily > solute transporter (UmamiT) (71); Solute transport > carrier-mediated transport > DMT superfamily > organic cation transporter (PUP) (19); Solute transport > carrier-mediated transport > DMT superfamily > solute transporter (TPPT) (9)

Solute transport > carrier-mediated transport > DMT superfamily > NST-TPT group (47):
LOC104415789, LOC104450502, LOC104443494, LOC104432885, LOC104448339, LOC104418078, LOC104456269, LOC104415293, LOC104453898, LOC104422621, LOC104454361, LOC104425621, LOC104437046, LOC104415894, LOC104422522, LOC104445240, LOC104450034, LOC104431214, Eucgr.L02894, LOC104450825, LOC104434138, LOC104438534, LOC104434075, LOC104438388, LOC104445265,
LOC104444530, Eucgr.L02534, LOC104441802, LOC104452602, Eucgr.G01094, LOC104452991, LOC104433609, Eucgr.L02160, LOC104426260, Eucgr.L03651, Eucgr.F01961, LOC104423897, LOC104418184, Eucgr.C01813, LOC104441836, LOC104437024, LOC104437680, LOC104443971, LOC104422398, LOC104450374, LOC104438491, LOC104419051

Solute transport > carrier-mediated transport > DMT superfamily > nucleobase cation transporter (UPS) (3):
LOC104453897, Eucgr.G02450, LOC104433383

Solute transport > carrier-mediated transport > DMT superfamily > glutathione transporter (CLT) (2):
LOC104421461, LOC104449196

Solute transport > carrier-mediated transport > DMT superfamily > solute transporter (NIPA) (8):
LOC104418010 LOC104437854 LOC104453410 LOC104433869 LOC104419079 LOC104456010 LOC104415963 LOC104450778

Solute transport > carrier-mediated transport > DMT superfamily > solute transporter (UmamiT) (71):
Eucgr.I00256, LOC104419286, LOC104434066, LOC104435740, LOC104435640, LOC104443684, Eucgr.C00217, LOC104425809, LOC104418161, LOC104444181, LOC104421020, LOC104455036, LOC104449597, LOC104452188, LOC104432917, LOC104442303, LOC104432908, LOC104427904, Eucgr.K03166, LOC104450946, LOC104421012, LOC104455029, Eucgr.B03946, LOC104432909, Eucgr.I00257,
LOC104450947, LOC104454278, LOC104420205, LOC104418160, LOC104432907, LOC104416487, LOC104426497, LOC104441921, LOC104422213, LOC104443769, LOC104450494, LOC104442301, LOC104448797, LOC104421013, LOC104444146, LOC104454541, LOC104432916, LOC104418163, Eucgr.I02705, LOC104421007, LOC104443760, LOC104454512, Eucgr.L01666, LOC104414525, Eucgr.J00149,
LOC104448977, LOC104435999, LOC104421010, LOC104454277, LOC104419943, LOC104416482, LOC104421018, LOC104421008, LOC104416489, Eucgr.I00250, LOC104455027, LOC104441920, LOC104435388, Eucgr.J00144, Eucgr.G00636, LOC104455030, Eucgr.J00151, LOC104428342, Eucgr.K03168, LOC104418429, LOC104441919

Solute transport > carrier-mediated transport > DMT superfamily > organic cation transporter (PUP) (19):
Eucgr.D00327, Eucgr.D00330, Eucgr.F01376, Eucgr.J01094, Eucgr.J01095, LOC104436091, LOC104440813, LOC104440814, LOC104440816, LOC104442547, LOC104442551, LOC104442552, LOC104443587, LOC104444505, LOC104445844, LOC104447998, LOC104448000, LOC104448001, LOC104451212

Solute transport > carrier-mediated transport > DMT superfamily > solute transporter (TPPT) (9):
- LOC104425653 (solute carrier family 35 member F2)
- LOC104425744 (thiamine-repressible mitochondrial transport protein THI74)
- LOC104425747 (thiamine-repressible mitochondrial transport protein THI74)
- LOC104436235 (uncharacterized transporter C405.03c)
- LOC104437098 (uncharacterized vacuolar membrane protein YML018C)
- LOC104437656 (thiamine-repressible mitochondrial transport protein THI74)
- LOC104438214 (solute carrier family 35 member F2)
- LOC104443408 (solute carrier family 35 member F1)
- LOC104453400 (hypothetical protein)
